FoF1-type ATP synthase in Salinibacterium UTAS2018

Genome GCF_004118935.1 (Actinomycetota); 8 of 12 orthologous groups present.

- AtpA, FoF1-type ATP synthase, alpha subunit (COG0056; EC 7.1.2.2): ESZ53_RS00815 (WP_129071097.1, 545 aa)
  ATP + H2O + 4 H(+)(in) = ADP + phosphate + 5 H(+)(out)
- AtpD, FoF1-type ATP synthase, beta subunit (COG0055; EC 7.1.2.2): ESZ53_RS00800 (WP_231595740.1, 507 aa)
  ATP + H2O + 4 H(+)(in) = ADP + phosphate + 5 H(+)(out)
- AtpG, FoF1-type ATP synthase, gamma subunit (COG0224; EC 7.1.2.2): ESZ53_RS00810 (WP_129071096.1, 299 aa)
  ATP + H2O + 4 H(+)(in) = ADP + phosphate + 5 H(+)(out)
- AtpH, FoF1-type ATP synthase, delta subunit (COG0712; EC 7.1.2.2): ESZ53_RS00820 (WP_129071098.1, 264 aa)
  ATP + H2O + 4 H(+)(in) = ADP + phosphate + 5 H(+)(out)
- AtpC, FoF1-type ATP synthase, epsilon subunit (COG0355; EC 7.1.2.2): ESZ53_RS00795 (WP_129071095.1, 86 aa)
  ATP + H2O + 4 H(+)(in) = ADP + phosphate + 5 H(+)(out)
- AtpB, FoF1-type ATP synthase, membrane subunit a (COG0356; EC 7.1.2.2): ESZ53_RS00835 (WP_129071101.1, 266 aa)
  ATP + H2O + 4 H(+)(in) = ADP + phosphate + 5 H(+)(out)
- AtpF, FoF1-type ATP synthase, membrane subunit b or b' (COG0711; EC 7.1.2.2): ESZ53_RS00825 (WP_129071099.1, 186 aa)
  ATP + H2O + 4 H(+)(in) = ADP + phosphate + 5 H(+)(out)
- AtpE, FoF1-type ATP synthase, membrane subunit c/Archaeal/vacuolar-type H+-ATPase, subunit K (COG0636; EC 7.1.2.2): ESZ53_RS00830 (WP_129071100.1, 74 aa)
  ATP + H2O + 4 H(+)(in) = ADP + phosphate + 5 H(+)(out)
Not found in this genome: AtpI (COG3312), AtpZ (COG5336), Atp1 (COG5756), AtpR (COG5757)
